Acarbose and validamycin biosynthesis - Pragia fontium
KEGG pathway pfq00525
Organism: Pragia fontium (Prokaryotes > Bacteria > Enterobacteria > Pragia)
The steps and any description are KEGG's general ones. This genome's genes are matched to them by orthology.
Class: Metabolism > Biosynthesis of other secondary metabolites

## Reactions
D-Glucose 1-phosphate => dTDP-glucose. dTTP + D-Glucose 1-phosphate <=> Diphosphate + dTDP-glucose (R02328, EC 2.7.7.24). Catalysed by glucose-1-phosphate thymidylyltransferase: QQ39_17710.
dTDP-glucose => dTDP-4-oxo-6-deoxy-D-glucose. dTDP-glucose <=> dTDP-4-oxo-6-deoxy-D-glucose + H2O (R06513, EC 4.2.1.46). Catalysed by dTDP-glucose 4,6-dehydratase: QQ39_17715.
